One subsystem of EMBL GEMs Lactobacillus senmaizukei DSM 21775 NBRC 103853, a genome-scale metabolic model of Lactobacillus senmaizukei DSM 21775 NBRC 103853: 3 reactions.
The model file names no subsystems; reactions are grouped by the subsystem or pathway that their identifiers have in BiGG, VMH, KEGG or MetaCyc, so a group may be only a fragment of its pathway.

1. Nicotinamide ribonucleotide phosphohydrolase, EC 3.1.3.5
   H2O + NMN => Phosphate + N Ribosylnicotinamide C11H15N2O5  (cytosol)

2. Nucleotide phosphatase, EC 2.4.2.1
   H+ + Nicotinate + Alpha-D-Ribose 1-phosphate => Phosphate + Nicotinate D-ribonucleoside  (cytosol)

3. Nicotinate D-ribonucleotide synthase (ATP), EC 2.7.1.173
   ATP + Nicotinate D-ribonucleoside => ADP + H+ + Nicotinate D-ribonucleotide  (cytosol)

Subsystem: NAD Metabolism